One subsystem of EMBL GEMs Campylobacter corcagiensis CIT 045, a genome-scale metabolic model of Campylobacter corcagiensis CIT 045: 19 reactions and 15 genes.
The model file names no subsystems; reactions are grouped by the subsystem or pathway that their identifiers have in BiGG, VMH, KEGG or MetaCyc, so a group may be only a fragment of its pathway.

1. Arabinose-5-phosphate isomerase, EC 5.3.1.13
   D-Ribulose 5-phosphate ⇌ D-Arabinose 5-phosphate  (cytosol)
   Genes: WP_025802236.1

2. Alcohol dehydrogenase (methanol), EC 1.1.1.244
   Methanol + Nicotinamide adenine dinucleotide ⇌ Formaldehyde + H+ + Nicotinamide adenine dinucleotide - reduced  (cytosol)
   Genes: WP_025801957.1

3. Alcohol dehydrogenase (glycerol), EC 1.1.1.72
   D-Glyceraldehyde + H+ + Nicotinamide adenine dinucleotide - reduced ⇌ Glycerol + Nicotinamide adenine dinucleotide  (cytosol)

4. 3,5-cyclic-nucleotide phosphodiesterase
   H2O + Cyclic diguanosine monophosphate → H+ + 5-Phosphoguanylyl(3->5)guanosine  (cytosol)
   Genes: WP_025801953.1 or WP_025803201.1 or WP_081755069.1

5. Glycerol-3-phosphate dehydrogenase (NADP), EC 1.1.1.94
   Glycerol 3-phosphate + Nicotinamide adenine dinucleotide phosphate ⇌ Dihydroxyacetone phosphate + H+ + Nicotinamide adenine dinucleotide phosphate - reduced  (cytosol)
   Genes: WP_025803376.1

6. Alkaline phosphatase, EC 3.1.3.2
   Dihydroxyacetone phosphate + H2O → Dihydroxyacetone + Phosphate  (cytosol)
   Genes: WP_025801785.1

7. Galactokinase, EC 2.7.1.6
   ATP + D-Galactose ⇌ ADP + Alpha-D-Galactose 1-phosphate + H+  (cytosol)

8. UDPglucose--hexose-1-phosphate uridylyltransferase, EC 2.7.7.12
   Alpha-D-Galactose 1-phosphate + UDPglucose ⇌ D-Glucose 1-phosphate + UDPgalactose  (cytosol)

9. UDPglucose 4-epimerase, EC 5.1.3.2
   UDPglucose ⇌ UDPgalactose  (cytosol)
   Genes: WP_025802725.1 or WP_025802751.1

10. Ketoinositol reductase
   Myo-Inositol + Nicotinamide adenine dinucleotide phosphate ⇌ H+ + Nicotinamide adenine dinucleotide phosphate - reduced + 2-Inosose  (cytosol)

11. Phosphoglycolate phosphatase, EC 3.1.3.18
   2-Phosphoglycolate + H2O → Glycolate + Phosphate  (cytosol)
   Genes: WP_025802813.1 or WP_025803910.1

12. Phosphomannomutase, EC 5.4.2.8
   D-Mannose 1-phosphate ⇌ D-Mannose 6-phosphate  (cytosol)
   Genes: WP_034971896.1

13. Acetate-CoA ligase (ADP-forming), EC 6.2.1.13
   ATP + Coenzyme A + Propionate (n-C3:0) → ADP + Phosphate + Propanoyl-CoA  (cytosol)

14. 2-methylcitrate synthase, EC 2.3.3.5
   H2O + Oxaloacetate + Propanoyl-CoA → 2-Methylcitrate + Coenzyme A + H+  (cytosol)

15. 2-methylcitrate dehydratase, EC 4.2.1.79
   2-Methylcitrate → Cis-2-Methylaconitate + H2O  (cytosol)

16. 2-methylisocitrate dehydratase, EC 4.2.1.99
   Cis-2-Methylaconitate + H2O ⇌ Methylisocitrate  (cytosol)
   Genes: WP_025803384.1

17. Methylisocitrate lyase, EC 4.1.3.30
   Methylisocitrate ⇌ Pyruvate + Succinate  (cytosol)

18. Phosphate acetyltransferase, EC 2.3.1.8
   Phosphate + Propanoyl-CoA → Coenzyme A + Propanoyl phosphate  (cytosol)
   Genes: WP_025803525.1

19. Propionate kinase, EC 2.7.2.15
   ADP + Propanoyl phosphate ⇌ ATP + Propionate (n-C3:0)  (cytosol)
   Genes: WP_025803526.1

Genes: WP_025802236.1, WP_025801957.1, WP_025801785.1, WP_025801953.1, WP_025803201.1, WP_081755069.1, WP_025803376.1, WP_025803384.1, WP_025802813.1, WP_025803910.1, WP_034971896.1, WP_025803526.1, WP_025803525.1, WP_025802725.1, WP_025802751.1

Subsystem: Alternate Carbon Metabolism